Organism: Companilactobacillus tucceti DSM 20183. Proteins placed by automatic annotation (unreviewed entries).

Sub-pathway: XMP from xanthine
Step 1 of 1: xanthine phosphoribosyltransferase (EC 2.4.2.22). Genes: xpt (FC72_GL001587, A0A0R1J2D1)
  XMP + diphosphate = xanthine + 5-phospho-alpha-D-ribose 1-diphosphate [RHEA:10800]

Pathway: XMP biosynthesis via salvage pathway (purine metabolism) in Companilactobacillus tucceti DSM 20183.
